A KEGG organism pathway
Organism: Drosophila simulans (Eukaryotes > Animals > Insects > Diptera)
The steps and any description are KEGG's general ones. This genome's genes are matched to them by orthology.

[Genes]
Dsim_GD10240 (Dsimw501_GD10240): uncharacterized protein [K01551; EC 7.3.2.7, 7.3.-.-]
Dsim_GD11064 (Dsimw501_GD11064): uncharacterized protein [K09481]
Dsim_GD11148 (Dsimw501_GD11148): uncharacterized protein [K27164]
Dsim_GD11530 (Dsimw501_GD11530): uncharacterized protein [K09648; EC 3.4.21.-]
Dsim_GD12846 (Dsimw501_GD12846): uncharacterized protein [K03217]
Dsim_GD12966 (Dsimw501_GD12966): uncharacterized protein [K22384]
Dsim_GD12967 (Dsimw501_GD12967): uncharacterized protein [K12272]
Dsim_GD13067 (Dsimw501_GD13067): uncharacterized protein [K03105]
Dsim_GD13881 (Dsimw501_GD13881): uncharacterized protein, isoform B [K03106; EC 3.6.5.4]
Dsim_GD14009 (Dsimw501_GD14009): uncharacterized protein [K09540]
Dsim_GD14022 (Dsimw501_GD14022): uncharacterized protein, isoform D [K23390]
Dsim_GD14042 (Dsimw501_GD14042): uncharacterized protein [K03109]
Dsim_GD14144 (Dsimw501_GD14144): uncharacterized protein [K03107]
Dsim_GD15244 (Dsimw501_GD15244): uncharacterized protein [K07342]
Dsim_GD15786 (Dsimw501_GD15786): uncharacterized protein [K09647; EC 3.4.21.-]
Dsim_GD15970 (Dsimw501_GD15970): uncharacterized protein, isoform B [K09490; EC 5.6.1.10]
Dsim_GD17775 (Dsimw501_GD17775): uncharacterized protein [K12946; EC 3.4.-.-]
Dsim_GD18308 (Dsimw501_GD18308): uncharacterized protein [K12948; EC 3.4.-.-]
Dsim_GD19359 (Dsimw501_GD19359): uncharacterized protein [K03104]
Dsim_GD19360 (Dsimw501_GD19360): uncharacterized protein [K03108]
Dsim_GD19681 (Dsimw501_GD19681): uncharacterized protein [K23387]
Dsim_GD19887 (Dsimw501_GD19887): uncharacterized protein [K13280; EC 3.4.21.89]
Dsim_GD20202 (Dsimw501_GD20202): uncharacterized protein, isoform A [K23388]
Dsim_GD22572 (Dsimw501_GD22572): uncharacterized protein [K10956]
Dsim_GD23649 (Dsimw501_GD23649): uncharacterized protein, isoform B [K12275]
Dsim_GD24111 (Dsimw501_GD24111): uncharacterized protein [K16365]
Dsim_GD25279 (Dsimw501_GD25279): uncharacterized protein [K07342]
Dsim_GD27473 (Dsimw501_GD27473): uncharacterized protein [K07342]
Dsim_GD28654 (Dsimw501_GD28654): uncharacterized protein [K13431]
Dsim_GD28775 (Dsimw501_GD28775): uncharacterized protein, isoform A [K12947; EC 3.4.-.-]

This pathway is Protein export - Drosophila simulans.
KEGG pathway dsi03060
Class: Genetic Information Processing > Folding, sorting and degradation

The protein export is the active transport of proteins from the cytoplasm to the exterior of the cell, or to the periplasmic compartment in Gram-negative bacteria. The sec dependent pathway is the general protein export system that transports newly synthesized proteins into or across the cell membrane. The translocation channel is formed from a conserved trimeric membrane protein complex, called the Sec61/SecY complex. The twin-arginine translocation (Tat) pathway is another protein transport system that transports folded proteins in bacteria, archaea, and chloroplasts. Many Tat systems comprise three functionally different membrane proteins, TatA, TatB, and TatC, but TatA and TatE seem to have overlapping functions, with TatA having by far the more important role.
